Araha.65799s0001 targets
Arabidopsis halleri, PlantRegMap

Method: promoter motif matches that lie in conserved elements or pass the FunTFBS conservation filter

Targets with a functional binding site (FunTFBS) (68):
Araha.0298s0004, Araha.0303s0006, Araha.0439s0004, Araha.0769s0006, Araha.10371s0011, Araha.10628s0003, Araha.10656s0007, Araha.11201s0010, Araha.11615s0005, Araha.11630s0022, Araha.11735s0001, Araha.11753s0002, Araha.11900s0006, Araha.11909s0002, Araha.12364s0002, Araha.12817s0001, Araha.13019s0002, Araha.13516s0015, Araha.13660s0009, Araha.1421s0015, Araha.14613s0001, Araha.1545s0002, Araha.15805s0003, Araha.16357s0003, Araha.1735s0007,
Araha.17390s0006, Araha.17390s0007, Araha.18479s0005, Araha.18658s0001, Araha.18894s0009, Araha.1906s0014, Araha.2017s0002, Araha.2048s0002, Araha.20492s0002, Araha.21362s0004, Araha.21824s0001, Araha.2214s0018, Araha.25099s0006, Araha.25676s0012, Araha.2817s0015, Araha.28944s0004, Araha.3105s0039, Araha.32978s0004, Araha.34311s0002, Araha.35221s0001, Araha.3556s0005, Araha.35673s0001, Araha.3626s0004, Araha.4280s0008, Araha.47651s0002,
Araha.5599s0009, Araha.5667s0004, Araha.6102s0006, Araha.6257s0001, Araha.6310s0001, Araha.6345s0008, Araha.6747s0004, Araha.6810s0003, Araha.7109s0016, Araha.7154s0006, Araha.7279s0007, Araha.7538s0001, Araha.8335s0001, Araha.8488s0008, Araha.8678s0010, Araha.9364s0001, Araha.9764s0007, Araha.9992s0007

Targets with a motif in a conserved element (133):
Araha.0009s0003, Araha.0009s0005, Araha.0396s0007, Araha.0403s0011, Araha.0550s0001, Araha.0550s0053, Araha.0602s0028, Araha.0971s0021, Araha.0971s0022, Araha.10136s0007, Araha.1020s0002, Araha.10310s0008, Araha.10536s0002, Araha.10976s0017, Araha.11221s0003, Araha.11357s0007, Araha.11445s0002, Araha.11949s0004, Araha.12520s0007, Araha.12575s0005, Araha.12691s0002, Araha.12970s0004, Araha.13672s0010, Araha.13672s0013, Araha.13692s0024,
Araha.14384s0001, Araha.14596s0001, Araha.14596s0002, Araha.15294s0002, Araha.1545s0007, Araha.15929s0002, Araha.1654s0005, Araha.16775s0001, Araha.1713s0001, Araha.1713s0002, Araha.17267s0002, Araha.17420s0002, Araha.17470s0005, Araha.17479s0004, Araha.18004s0005, Araha.1835s0011, Araha.19000s0001, Araha.1911s0002, Araha.19157s0012, Araha.19888s0006, Araha.19926s0002, Araha.19926s0007, Araha.2017s0004, Araha.21283s0004, Araha.21478s0007,
Araha.21478s0008, Araha.22556s0007, Araha.22764s0005, Araha.2296s0022, Araha.23046s0004, Araha.2449s0008, Araha.24710s0004, Araha.24710s0005, Araha.2471s0012, Araha.25099s0002, Araha.25314s0001, Araha.2605s0002, Araha.26208s0003, Araha.2788s0005, Araha.28943s0003, Araha.2977s0006, Araha.30094s0003, Araha.30680s0003, Araha.3113s0004, Araha.31673s0008, Araha.32332s0004, Araha.3248s0006, Araha.3451s0007, Araha.35185s0002, Araha.37537s0004,
Araha.3772s0001, Araha.3774s0004, Araha.3845s0004, Araha.3845s0005, Araha.3975s0002, Araha.39975s0002, Araha.41014s0002, Araha.4197s0003, Araha.43982s0008, Araha.4414s0012, Araha.4414s0018, Araha.4542s0003, Araha.45777s0002, Araha.47494s0004, Araha.4881s0005, Araha.4940s0007, Araha.4965s0005, Araha.5092s0006, Araha.5159s0002, Araha.5271s0001, Araha.5366s0011, Araha.5498s0018, Araha.5498s0019, Araha.5556s0001, Araha.5588s0004,
Araha.5618s0005, Araha.5675s0006, Araha.57288s0006, Araha.58822s0003, Araha.6003s0010, Araha.6174s0026, Araha.6236s0015, Araha.62897s0003, Araha.6366s0010, Araha.66739s0003, Araha.6740s0019, Araha.6867s0001, Araha.7091s0002, Araha.7100s0006, Araha.7109s0003, Araha.7305s0004, Araha.7365s0004, Araha.7955s0005, Araha.7962s0011, Araha.8306s0012, Araha.8312s0004, Araha.8600s0010, Araha.8926s0004, Araha.8952s0001, Araha.8974s0002,
Araha.9041s0001, Araha.9041s0002, Araha.9216s0003, Araha.9453s0002, Araha.9462s0004, Araha.9462s0005, Araha.9462s0010, Araha.9679s0002
